L-tryptophan degradation via kynurenine pathway in Egibacter rhizosphaerae

Class: Amino-acid degradation. Proteins placed by automatic annotation (unreviewed entries).

Sub-pathway: L-kynurenine from L-tryptophan
Step 1 of 2: tryptophan 2,3-dioxygenase (EC 1.13.11.11). Genes: kynA (ER308_09915, A0A411YF86)
  L-tryptophan + O2 = N-formyl-L-kynurenine [RHEA:24536]
